MapMan bin: Protein biosynthesis > ribosome biogenesis > small ribosomal subunit (SSU) > SSU proteome > component RPS13
Species: Brassica napus
Database: MapMan bin assignment (PLAZA 5.0)
Identifier: 17.1.3.1.14
Parent bin: Protein biosynthesis > ribosome biogenesis > small ribosomal subunit (SSU) > SSU proteome

Genes assigned to this bin (11):
A04p01450, A04p33750, A05p05330, A05p05360, A07p25210, A09p52920, C04p06290, C04p31930, C04p71480, C06p26920, C08p35690
